UMP biosynthesis via de novo pathway in Sulfobacillus acidophilus DSM 10332

Class: Pyrimidine metabolism. Proteins placed by automatic annotation (unreviewed entries).

Sub-pathway: (S)-dihydroorotate from bicarbonate
Step 1 of 3: carbamoyl-phosphate synthase (glutamine-hydrolyzing) (EC 6.3.5.5); glutaminase (EC 3.5.1.2). Genes: carA (Sulac_1468, G8TX57)
  hydrogencarbonate + L-glutamine + 2 ATP + H2O = carbamoyl phosphate + L-glutamate + 2 ADP + phosphate + 2 H(+) [RHEA:18633]
  L-glutamine + H2O = L-glutamate + NH4(+) [RHEA:15889]
Step 1 of 3: carbamoyl-phosphate synthase (glutamine-hydrolyzing) (EC 6.3.5.5); carbamoyl-phosphate synthase (ammonia) (EC 6.3.4.16). Genes: carB (Sulac_1469, G8TX58)
  hydrogencarbonate + L-glutamine + 2 ATP + H2O = carbamoyl phosphate + L-glutamate + 2 ADP + phosphate + 2 H(+) [RHEA:18633]
  hydrogencarbonate + NH4(+) + 2 ATP = carbamoyl phosphate + 2 ADP + phosphate + 2 H(+) [RHEA:18029]
Step 2 of 3: aspartate carbamoyltransferase (EC 2.1.3.2). Genes: pyrB (Sulac_1466, G8TX55)
  carbamoyl phosphate + L-aspartate = N-carbamoyl-L-aspartate + phosphate + H(+) [RHEA:20013]
Step 3 of 3: dihydroorotase (EC 3.5.2.3). Genes: pyrC (Sulac_1467, G8TX56)
  (S)-dihydroorotate + H2O = N-carbamoyl-L-aspartate + H(+) [RHEA:24296]

Sub-pathway: orotate from (S)-dihydroorotate (NAD(+) route)
Step 1 of 1: dihydroorotate dehydrogenase (NAD(+)) (EC 1.3.1.14). Genes: pyrD (Sulac_1471, G8TX60)
  (S)-dihydroorotate + NAD(+) = orotate + NADH + H(+) [RHEA:13513]
  (S)-dihydroorotate + A = orotate + AH2 [RHEA:18073]

Sub-pathway: UMP from orotate
Step 1 of 2: orotate phosphoribosyltransferase (EC 2.4.2.10). Genes: pyrE (Sulac_1473, G8TX62)
  orotidine 5'-phosphate + diphosphate = orotate + 5-phospho-alpha-D-ribose 1-diphosphate [RHEA:10380]
Step 2 of 2: orotidine-5'-phosphate decarboxylase (EC 4.1.1.23). Genes: Sulac_1472 (G8TX61)
  orotidine 5'-phosphate + H(+) = UMP + CO2 [RHEA:11596]
